MapMan bin: Photosynthesis > photophosphorylation > cytochrome b6/f complex > assembly
Species: Lactuca sativa
Database: MapMan bin assignment (PLAZA 5.0)
Identifier: 1.1.2.9
Parent bin: Photosynthesis > photophosphorylation > cytochrome b6/f complex
Child terms with annotated genes: Photosynthesis > photophosphorylation > cytochrome b6/f complex > assembly > CCB cytochrome b6 maturation system (system IV) (5); Photosynthesis > photophosphorylation > cytochrome b6/f complex > assembly > CCS cytochrome f/c6 maturation system (system II) (3); Photosynthesis > photophosphorylation > cytochrome b6/f complex > assembly > assembly factor (HCF153) (1); Photosynthesis > photophosphorylation > cytochrome b6/f complex > assembly > assembly factor (HCF222) (1); Photosynthesis > photophosphorylation > cytochrome b6/f complex > assembly > assembly factor (HCF164) (2); Photosynthesis > photophosphorylation > cytochrome b6/f complex > assembly > assembly factor (DAC) (1)

Photosynthesis > photophosphorylation > cytochrome b6/f complex > assembly > CCB cytochrome b6 maturation system (system IV) (5):
- Lsat_1_v5_gn_3_104821
- Lsat_1_v5_gn_7_91800
- Lsat_1_v5_gn_3_33800
- Lsat_1_v5_gn_2_133120
- Lsat_1_v5_gn_2_133160

Photosynthesis > photophosphorylation > cytochrome b6/f complex > assembly > CCS cytochrome f/c6 maturation system (system II) (3):
- Lsat_1_v5_gn_5_11321
- Lsat_1_v5_gn_5_6860
- Lsat_1_v5_gn_5_173381

Photosynthesis > photophosphorylation > cytochrome b6/f complex > assembly > assembly factor (HCF153) (1):
Lsat_1_v5_gn_1_100400

Photosynthesis > photophosphorylation > cytochrome b6/f complex > assembly > assembly factor (HCF222) (1):
Lsat_1_v5_gn_2_89680

Photosynthesis > photophosphorylation > cytochrome b6/f complex > assembly > assembly factor (HCF164) (2):
- Lsat_1_v5_gn_3_94020
- Lsat_1_v5_gn_5_160121

Photosynthesis > photophosphorylation > cytochrome b6/f complex > assembly > assembly factor (DAC) (1):
Lsat_1_v5_gn_8_115881
